A KEGG organism pathway
Organism: Dickeya parazeae (Prokaryotes > Bacteria > Enterobacteria > Dickeya)
Projected from a reference pathway through KEGG orthologs, so not all of it need apply to this organism.

Reaction sequence 1
1. L-Aspartate => 4-Phospho-L-aspartate. ATP + L-Aspartate <=> ADP + 4-Phospho-L-aspartate (R00480, EC 2.7.2.4). Catalysed by aspartate kinase: Dd586_3687; bifunctional aspartokinase / homoserine dehydrogenase 1: Dd586_3603; bifunctional aspartokinase / homoserine dehydrogenase 2: Dd586_3932.
2. 4-Phospho-L-aspartate => L-Aspartate 4-semialdehyde. L-Aspartate 4-semialdehyde + Orthophosphate + NADP+ <=> 4-Phospho-L-aspartate + NADPH + H+ (R02291, EC 1.2.1.11). Catalysed by aspartate-semialdehyde dehydrogenase: Dd586_3845.
3. L-Aspartate 4-semialdehyde => (2S,4S)-4-Hydroxy-2,3,4,5-tetrahydrodipicolinate. L-Aspartate 4-semialdehyde + Pyruvate <=> (2S,4S)-4-Hydroxy-2,3,4,5-tetrahydrodipicolinate + H2O (R10147, EC 4.3.3.7). Catalysed by 4-hydroxy-tetrahydrodipicolinate synthase: Dd586_1116, Dd586_1865, Dd586_2535, Dd586_3370, Dd586_3496, Dd586_3832, Dd586_4081.
4. (2S,4S)-4-Hydroxy-2,3,4,5-tetrahydrodipicolinate => 2,3,4,5-Tetrahydrodipicolinate. 2,3,4,5-Tetrahydrodipicolinate + NAD+ + H2O <=> (2S,4S)-4-Hydroxy-2,3,4,5-tetrahydrodipicolinate + NADH + H+ (R04198, EC 1.17.1.8). Catalysed by 4-hydroxy-tetrahydrodipicolinate reductase: Dd586_3583. Alternatively: 2,3,4,5-Tetrahydrodipicolinate + NADP+ + H2O <=> (2S,4S)-4-Hydroxy-2,3,4,5-tetrahydrodipicolinate + NADPH + H+ (R04199, EC 1.17.1.8). Catalysed by 4-hydroxy-tetrahydrodipicolinate reductase: Dd586_3583.
5. 2,3,4,5-Tetrahydrodipicolinate => N-Succinyl-2-L-amino-6-oxoheptanedioate. Succinyl-CoA + 2,3,4,5-Tetrahydrodipicolinate + H2O <=> CoA + N-Succinyl-2-L-amino-6-oxoheptanedioate (R04365, EC 2.3.1.117). Catalysed by 2,3,4,5-tetrahydropyridine-2,6-dicarboxylate N-succinyltransferase: Dd586_0926.
6. N-Succinyl-2-L-amino-6-oxoheptanedioate <=> N-Succinyl-LL-2,6-diaminoheptanedioate. N-Succinyl-LL-2,6-diaminoheptanedioate + 2-Oxoglutarate <=> N-Succinyl-2-L-amino-6-oxoheptanedioate + L-Glutamate (R04475, EC 2.6.1.17). Catalysed by acetylornithine/N-succinyldiaminopimelate aminotransferase: Dd586_3767.
7. N-Succinyl-LL-2,6-diaminoheptanedioate => LL-2,6-Diaminoheptanedioate. N-Succinyl-LL-2,6-diaminoheptanedioate + H2O <=> Succinate + LL-2,6-Diaminoheptanedioate (R02734, EC 3.5.1.18). Catalysed by succinyl-diaminopimelate desuccinylase: Dd586_1124, Dd586_3210.
8. LL-2,6-Diaminoheptanedioate <=> meso-2,6-Diaminoheptanedioate (R02735, EC 5.1.1.7). Catalysed by diaminopimelate epimerase: Dd586_3872.
9. meso-2,6-Diaminoheptanedioate => L-Lysine. meso-2,6-Diaminoheptanedioate <=> L-Lysine + CO2 (R00451, EC 4.1.1.20). Catalysed by diaminopimelate decarboxylase: Dd586_0109, Dd586_3411.

Further reactions
  2-Oxoadipate <=> L-2-Aminoadipate. L-2-Aminoadipate + 2-Oxoglutarate <=> 2-Oxoadipate + L-Glutamate (R01939, EC 2.6.1.39). Catalysed by 2-aminoadipate transaminase: Dd586_4033.
  meso-2,6-Diaminoheptanedioate => UDP-N-acetylmuramoyl-L-alanyl-gamma-D-glutamyl-meso-2,6-diaminopimelate. ATP + UDP-N-acetylmuramoyl-L-alanyl-D-glutamate + meso-2,6-Diaminoheptanedioate <=> ADP + Orthophosphate + UDP-N-acetylmuramoyl-L-alanyl-gamma-D-glutamyl-meso-2,6-diaminopimelate (R02788, EC 6.3.2.13). Catalysed by UDP-N-acetylmuramoyl-L-alanyl-D-glutamate--2,6-diaminopimelate ligase: Dd586_3537.
  UDP-N-acetylmuramoyl-L-alanyl-gamma-D-glutamyl-meso-2,6-diaminopimelate => UDP-N-acetylmuramoyl-L-alanyl-D-glutamyl-6-carboxy-L-lysyl-D-alanyl-D-alanine. ATP + UDP-N-acetylmuramoyl-L-alanyl-gamma-D-glutamyl-meso-2,6-diaminopimelate + D-Alanyl-D-alanine <=> ADP + Orthophosphate + UDP-N-acetylmuramoyl-L-alanyl-D-glutamyl-6-carboxy-L-lysyl-D-alanyl-D-alanine (R04617, EC 6.3.2.10). Catalysed by UDP-N-acetylmuramoyl-tripeptide--D-alanyl-D-alanine ligase: Dd586_3536.
  L-Homoserine <=> L-Aspartate 4-semialdehyde. L-Homoserine + NAD+ <=> L-Aspartate 4-semialdehyde + NADH + H+ (R01773, EC 1.1.1.3). Catalysed by bifunctional aspartokinase / homoserine dehydrogenase 1: Dd586_3603; bifunctional aspartokinase / homoserine dehydrogenase 2: Dd586_3932.
  L-Homoserine <=> L-Aspartate 4-semialdehyde. L-Homoserine + NADP+ <=> L-Aspartate 4-semialdehyde + NADPH + H+ (R01775, EC 1.1.1.3). Catalysed by bifunctional aspartokinase / homoserine dehydrogenase 1: Dd586_3603; bifunctional aspartokinase / homoserine dehydrogenase 2: Dd586_3932.

Other genes on the map
  Dd586_2583: Diaminopimelate decarboxylase [K28705; EC 4.1.1.-]

Name of this pathway: Lysine biosynthesis - Dickeya parazeae
KEGG pathway ddc00300
Class: Metabolism > Amino acid metabolism

Modules complete in this genome
  Lysine biosynthesis, succinyl-DAP pathway, aspartate => lysine (M00016)
